Organism: Vibrio hangzhouensis. Proteins placed by automatic annotation (unreviewed entries).

Other members. Genes: SAMN04488244_12459 (A0A1H6BQA8)

Pathway: sucrose metabolism (glycan biosynthesis) in Vibrio hangzhouensis.
